A KEGG organism pathway
Organism: Listeria seeligeri (Prokaryotes > Bacteria > Bacilli > Listeria)
Projected from a reference pathway through KEGG orthologs, so not all of it need apply to this organism.

Genes:
- recJ (lse_1440): single-stranded-DNA-specific exonuclease RecJ [K07462; EC 3.1.-.-]
- ssb (lse_0034): Single-strand binding protein [K03111]
- ssb-2 (lse_2423): single-strand binding protein [K03111]
- recF (lse_0005): DNA replication and repair protein [K03629]
- recO (lse_1377): recombination protein O [K03584]
- recR (lse_2616): Recombination protein recR [K06187]
- recA (lse_1315): RecA protein [K03553]
- polA (lse_1480): DNA polymerase I [K02335; EC 2.7.7.7]
- ruvA (lse_1448): holliday junction DNA helicase RuvA [K03550]
- ruvB (lse_1447): holliday junction DNA helicase RuvB [K03551; EC 5.6.2.4]
- recG (lse_1791): ATP-dependent DNA helicase [K03655; EC 5.6.2.4]
- lse_1424: helicase, RecD/TraA family [K03581; EC 3.1.11.5]
- dnaE (lse_1489): DNA polymerase III, alpha subunit [K02337; EC 2.7.7.7]
- polC (lse_1236): DNA polymerase III, alpha subunit, Gram-positive type [K03763; EC 2.7.7.7]
- dnaN (lse_0002): DNA polymerase III, beta subunit [K02338; EC 2.7.7.7]
- dnaX (lse_2618): DNA polymerase III, gamma and tau subunits [K02343; EC 2.7.7.7]
- holA (lse_1396): holA [K02340; EC 2.7.7.7]
- holB (lse_0145): DNA polymerase III, delta prime subunit [K02341; EC 2.7.7.7]
- priA (lse_1804): primosomal protein N [K04066; EC 5.6.2.4]

The pathway described above: Homologous recombination - Listeria seeligeri
KEGG pathway lsg03440
Class: Genetic Information Processing > Replication and repair

Homologous recombination (HR) is essential for the accurate repair of DNA double-strand breaks (DSBs), potentially lethal lesions. HR takes place in the late S-G2 phase of the cell cycle and involves the generation of a single-stranded region of DNA, followed by strand invasion, formation of a Holliday junction, DNA synthesis using the intact strand as a template, branch migration and resolution. It is investigated that RecA/Rad51 family proteins play a central role. The breast cancer susceptibility protein Brca2 and the RecQ helicase BLM (Bloom syndrome mutated) are tumor suppressors that maintain genome integrity, at least in part, through HR.
